# Lysine biosynthesis - Paenibacillus beijingensis
KEGG pathway pbj00300
Organism: Paenibacillus beijingensis (Prokaryotes > Bacteria > Bacilli > Paenibacillus)
The steps and any description are KEGG's general ones. This genome's genes are matched to them by orthology.
Class: Metabolism > Amino acid metabolism

[Lysine biosynthesis, acetyl-DAP pathway, aspartate => lysine (module M00525, complete in this genome)]
1) L-Aspartate => 4-Phospho-L-aspartate. ATP + L-Aspartate <=> ADP + 4-Phospho-L-aspartate (R00480, EC 2.7.2.4). Catalysed by aspartate kinase: VN24_21145, VN24_25325.
2) 4-Phospho-L-aspartate => L-Aspartate 4-semialdehyde. L-Aspartate 4-semialdehyde + Orthophosphate + NADP+ <=> 4-Phospho-L-aspartate + NADPH + H+ (R02291, EC 1.2.1.11). Catalysed by aspartate-semialdehyde dehydrogenase: VN24_21140, VN24_22800.
3) L-Aspartate 4-semialdehyde => (2S,4S)-4-Hydroxy-2,3,4,5-tetrahydrodipicolinate. L-Aspartate 4-semialdehyde + Pyruvate <=> (2S,4S)-4-Hydroxy-2,3,4,5-tetrahydrodipicolinate + H2O (R10147, EC 4.3.3.7). Catalysed by 4-hydroxy-tetrahydrodipicolinate synthase: VN24_09550, VN24_21150.
4) (2S,4S)-4-Hydroxy-2,3,4,5-tetrahydrodipicolinate => 2,3,4,5-Tetrahydrodipicolinate. 2,3,4,5-Tetrahydrodipicolinate + NAD+ + H2O <=> (2S,4S)-4-Hydroxy-2,3,4,5-tetrahydrodipicolinate + NADH + H+ (R04198, EC 1.17.1.8). Catalysed by 4-hydroxy-tetrahydrodipicolinate reductase: VN24_24585. Alternatively: 2,3,4,5-Tetrahydrodipicolinate + NADP+ + H2O <=> (2S,4S)-4-Hydroxy-2,3,4,5-tetrahydrodipicolinate + NADPH + H+ (R04199, EC 1.17.1.8). Catalysed by 4-hydroxy-tetrahydrodipicolinate reductase: VN24_24585.
5) 2,3,4,5-Tetrahydrodipicolinate => N-Acetyl-L-2-amino-6-oxopimelate. 2,3,4,5-Tetrahydrodipicolinate + Acetyl-CoA + H2O <=> N-Acetyl-L-2-amino-6-oxopimelate + CoA (R04364, EC 2.3.1.89). Catalysed by tetrahydrodipicolinate N-acetyltransferase: VN24_08895.
6) N-Acetyl-L-2-amino-6-oxopimelate => N6-Acetyl-LL-2,6-diaminoheptanedioate. N6-Acetyl-LL-2,6-diaminoheptanedioate + 2-Oxoglutarate <=> N-Acetyl-L-2-amino-6-oxopimelate + L-Glutamate (R04467, EC 2.6.1.-). Catalysed by aminotransferase: VN24_08885.
7) N6-Acetyl-LL-2,6-diaminoheptanedioate <=> LL-2,6-Diaminoheptanedioate. N6-Acetyl-LL-2,6-diaminoheptanedioate + H2O <=> Acetate + LL-2,6-Diaminoheptanedioate (R02733, EC 3.5.1.47). Catalysed by N-acetyldiaminopimelate deacetylase: VN24_08890.
8) LL-2,6-Diaminoheptanedioate <=> meso-2,6-Diaminoheptanedioate (R02735, EC 5.1.1.7). Catalysed by diaminopimelate epimerase: VN24_20095.
9) meso-2,6-Diaminoheptanedioate => L-Lysine. meso-2,6-Diaminoheptanedioate <=> L-Lysine + CO2 (R00451, EC 4.1.1.20). Catalysed by diaminopimelate decarboxylase: VN24_25040.

[Lysine biosynthesis, succinyl-DAP pathway, aspartate => lysine (module M00016, partly present)]
1) L-Aspartate => 4-Phospho-L-aspartate. Reaction R00480 (VN24_21145, VN24_25325), as in step 1 of module M00525.
2) 4-Phospho-L-aspartate => L-Aspartate 4-semialdehyde. Reaction R02291 (VN24_21140, VN24_22800), as in step 2 of module M00525.
3) L-Aspartate 4-semialdehyde => (2S,4S)-4-Hydroxy-2,3,4,5-tetrahydrodipicolinate. Reaction R10147 (VN24_09550, VN24_21150), as in step 3 of module M00525.
4) (2S,4S)-4-Hydroxy-2,3,4,5-tetrahydrodipicolinate => 2,3,4,5-Tetrahydrodipicolinate. Reaction R04198 (VN24_24585), as in step 4 of module M00525. Alternatively: Reaction R04199 (VN24_24585), as in step 4 of module M00525.
5) 2,3,4,5-Tetrahydrodipicolinate => N-Succinyl-2-L-amino-6-oxoheptanedioate. Reaction R04365. No gene is listed for this step.
6) N-Succinyl-2-L-amino-6-oxoheptanedioate <=> N-Succinyl-LL-2,6-diaminoheptanedioate. N-Succinyl-LL-2,6-diaminoheptanedioate + 2-Oxoglutarate <=> N-Succinyl-2-L-amino-6-oxoheptanedioate + L-Glutamate (R04475, EC 2.6.1.17). Catalysed by acetylornithine/N-succinyldiaminopimelate aminotransferase: VN24_07830.
7) N-Succinyl-LL-2,6-diaminoheptanedioate => LL-2,6-Diaminoheptanedioate. N-Succinyl-LL-2,6-diaminoheptanedioate + H2O <=> Succinate + LL-2,6-Diaminoheptanedioate (R02734, EC 3.5.1.18). Catalysed by succinyl-diaminopimelate desuccinylase: VN24_05735.
8) LL-2,6-Diaminoheptanedioate <=> meso-2,6-Diaminoheptanedioate. Reaction R02735 (VN24_20095), as in step 8 of module M00525.
9) meso-2,6-Diaminoheptanedioate => L-Lysine. Reaction R00451 (VN24_25040), as in step 9 of module M00525.

[Further reactions]
* 2-Oxoadipate <=> L-2-Aminoadipate. L-2-Aminoadipate + 2-Oxoglutarate <=> 2-Oxoadipate + L-Glutamate (R01939, EC 2.6.1.39). Catalysed by 2-aminoadipate transaminase: VN24_16400.
* 2,3,4,5-Tetrahydrodipicolinate <=> LL-2,6-Diaminoheptanedioate. LL-2,6-Diaminoheptanedioate + 2-Oxoglutarate <=> 2,3,4,5-Tetrahydrodipicolinate + L-Glutamate + H2O (R07613, EC 2.6.1.83). Catalysed by LL-diaminopimelate aminotransferase: VN24_02065.
* meso-2,6-Diaminoheptanedioate => UDP-N-acetylmuramoyl-L-alanyl-gamma-D-glutamyl-meso-2,6-diaminopimelate. ATP + UDP-N-acetylmuramoyl-L-alanyl-D-glutamate + meso-2,6-Diaminoheptanedioate <=> ADP + Orthophosphate + UDP-N-acetylmuramoyl-L-alanyl-gamma-D-glutamyl-meso-2,6-diaminopimelate (R02788, EC 6.3.2.13). Catalysed by UDP-N-acetylmuramoyl-L-alanyl-D-glutamate--2,6-diaminopimelate ligase: VN24_19565.
* UDP-N-acetylmuramoyl-L-alanyl-gamma-D-glutamyl-meso-2,6-diaminopimelate => UDP-N-acetylmuramoyl-L-alanyl-D-glutamyl-6-carboxy-L-lysyl-D-alanyl-D-alanine. ATP + UDP-N-acetylmuramoyl-L-alanyl-gamma-D-glutamyl-meso-2,6-diaminopimelate + D-Alanyl-D-alanine <=> ADP + Orthophosphate + UDP-N-acetylmuramoyl-L-alanyl-D-glutamyl-6-carboxy-L-lysyl-D-alanyl-D-alanine (R04617, EC 6.3.2.10). Catalysed by UDP-N-acetylmuramoyl-tripeptide--D-alanyl-D-alanine ligase: VN24_09915, VN24_19570.
* L-Homoserine <=> L-Aspartate 4-semialdehyde. L-Homoserine + NAD+ <=> L-Aspartate 4-semialdehyde + NADH + H+ (R01773, EC 1.1.1.3). Catalysed by homoserine dehydrogenase: VN24_07055, VN24_17805.
* L-Homoserine <=> L-Aspartate 4-semialdehyde. L-Homoserine + NADP+ <=> L-Aspartate 4-semialdehyde + NADPH + H+ (R01775, EC 1.1.1.3). Catalysed by homoserine dehydrogenase: VN24_07055, VN24_17805.

[Modules complete in this genome]
* Lysine biosynthesis, DAP aminotransferase pathway, aspartate => lysine (M00527)
* Lysine biosynthesis, acetyl-DAP pathway, aspartate => lysine (M00525)
